Gut microbiome atlas model msp_0304: Tryptophan metabolism
Organism: unclassified Bacteroidales [Alistipes] sp. CAG:514 (metagenomic species pangenome msp_0304)
5 reactions.
The model file names no subsystems; reactions are grouped by the subsystem or pathway that their identifiers have in BiGG, VMH, KEGG or MetaCyc, so a group may be only a fragment of its pathway.

reaction | equation | compartment | EC | gene rule | PMID
rxn00729: N-Formylanthranilate amidohydrolase | H2O + Formylanthranilate <=> Formate + H+ + Anthranilate | cytosol | 3.5.1.9 | - | -
rxn01437: N-Formyl-L-kynurenine amidohydrolase | H2O + N-Formylkynurenine <=> Formate + H+ + L-Kynurenine | cytosol | 3.5.1.9 | - | -
rxn03362: Aryl-formylamine amidohydrolase | H2O + 5-Hydroxy-N-formylkynurenine <=> Formate + H+ + 5-Hydroxykynurenine | cytosol | 3.5.1.9 | - | -
rxn01937: Indole-3-acetaldehyde:NAD+ oxidoreductase | H2O + NAD + Indoleacetaldehyde => NADH + 2 H+ + Indoleacetate | cytosol | 1.2.1.3 | - | -
rxn03354: 5-Hydroxyindoleacetaldehyde:NAD+ oxidoreductase | H2O + NAD + 5-Hydroxyindoleacetaldehyde => NADH + 2 H+ + 5-Hydroxyindoleacetate | cytosol | 1.2.1.3 | - | -